Glycerolipid metabolism - Ruoffia tabacinasalis
KEGG pathway rtf00561
Organism: Ruoffia tabacinasalis (Prokaryotes > Bacteria > Bacilli > Ruoffia)
The steps and any description are KEGG's general ones. This genome's genes are matched to them by orthology.
Only part of this genome's gene assignments is listed here.
Class: Metabolism > Lipid metabolism

[Reactions]
Glycerol => sn-Glycerol 3-phosphate. ATP + Glycerol <=> ADP + sn-Glycerol 3-phosphate (R00847, EC 2.7.1.30). Catalysed by glycerol kinase: glpK (VQP54_03505).
Acyl phosphate + sn-Glycerol 3-phosphate => 1-Acyl-sn-glycerol 3-phosphate. Acyl phosphate + sn-Glycerol 3-phosphate <=> 1-Acyl-sn-glycerol 3-phosphate + Orthophosphate (R12241, EC 2.3.1.275). Catalysed by acyl phosphate:glycerol-3-phosphate acyltransferase: plsY (VQP54_01580).
Glycerone => Glycerone phosphate. Phosphoenolpyruvate + Glycerone <=> Pyruvate + Glycerone phosphate (R01012, EC 2.7.1.121). Catalysed by phosphoenolpyruvate---glycerone phosphotransferase subunit DhaK: dhaK (VQP54_03525); phosphoenolpyruvate---glycerone phosphotransferase subunit DhaL: dhaL (VQP54_03520); phosphoenolpyruvate---glycerone phosphotransferase subunit DhaM: dhaM (VQP54_03515).
D-Glyceraldehyde <=> D-Glycerate. D-Glyceraldehyde + NAD+ + H2O <=> D-Glycerate + NADH + H+ (R01752, EC 1.2.1.3). Catalysed by aldehyde dehydrogenase (NAD+): VQP54_10425.
